L-arginine biosynthesis in Mycolicibacterium neworleansense

Class: Amino-acid biosynthesis. Proteins placed by automatic annotation (unreviewed entries).

Sub-pathway: N(2)-acetyl-L-ornithine from L-glutamate
Step 1 of 4: amino-acid N-acetyltransferase (EC 2.3.1.1); glutamate N-acetyltransferase (EC 2.3.1.35). Genes: argJ (BN2156_00827, A0A0H5RJ04)
  L-glutamate + acetyl-CoA = N-acetyl-L-glutamate + CoA + H(+) [RHEA:24292]
  N(2)-acetyl-L-ornithine + L-glutamate = N-acetyl-L-glutamate + L-ornithine [RHEA:15349]
Step 2 of 4: acetylglutamate kinase (EC 2.7.2.8). Genes: argB (BN2156_00828, A0A0H5RZ56)
  N-acetyl-L-glutamate + ATP = N-acetyl-L-glutamyl 5-phosphate + ADP [RHEA:14629]
Step 3 of 4: N-acetyl-gamma-glutamyl-phosphate reductase (EC 1.2.1.38). Genes: argC (BN2156_00826, A0A0H5RKH7)
  N-acetyl-L-glutamate 5-semialdehyde + phosphate + NADP(+) = N-acetyl-L-glutamyl 5-phosphate + NADPH + H(+) [RHEA:21588]
Step 4 of 4: acetylornithine transaminase (EC 2.6.1.11). Genes: argD (BN2156_00829, A0A0H5RIH7)
  N(2)-acetyl-L-ornithine + 2-oxoglutarate = N-acetyl-L-glutamate 5-semialdehyde + L-glutamate [RHEA:18049]

Sub-pathway: carbamoyl phosphate from bicarbonate
Step 1 of 1: carbamoyl-phosphate synthase (glutamine-hydrolyzing) (EC 6.3.5.5). Genes: carA (BN2156_01501, A0A0H5RLI9)
  hydrogencarbonate + L-glutamine + 2 ATP + H2O = carbamoyl phosphate + L-glutamate + 2 ADP + phosphate + 2 H(+) [RHEA:18633]
  L-glutamine + H2O = L-glutamate + NH4(+) [RHEA:15889]
Step 1 of 1: carbamoyl-phosphate synthase (glutamine-hydrolyzing) (EC 6.3.5.5); carbamoyl-phosphate synthase (ammonia) (EC 6.3.4.16). Genes: carB (BN2156_01500, A0A0H5RKH9)
  hydrogencarbonate + L-glutamine + 2 ATP + H2O = carbamoyl phosphate + L-glutamate + 2 ADP + phosphate + 2 H(+) [RHEA:18633]
  hydrogencarbonate + NH4(+) + 2 ATP = carbamoyl phosphate + 2 ADP + phosphate + 2 H(+) [RHEA:18029]

Sub-pathway: L-arginine from L-ornithine and carbamoyl phosphate
Step 2 of 3: argininosuccinate synthase (EC 6.3.4.5). Genes: argG (BN2156_00832, A0A0H5RJ09)
  L-citrulline + L-aspartate + ATP = 2-(N(omega)-L-arginino)succinate + AMP + diphosphate + H(+) [RHEA:10932]
Step 3 of 3: argininosuccinate lyase (EC 4.3.2.1). Genes: argH (BN2156_00833, A0A0H5RZ60)
  2-(N(omega)-L-arginino)succinate = fumarate + L-arginine [RHEA:24020]

Not placed at a step:
Other members. Genes: argR (BN2156_00831, A0A0H5RKI0)
